Protein modification > glycosylation > N-linked glycosylation > dolichol-phosphate-linked oligosaccharide precursor assembly > alpha-1,6 mannosyltransferase (ALG12)
Prasinoderma coloniale, MapMan bin assignment (PLAZA 5.0)

Identifier: 18.1.1.4.6
Parent bin: Protein modification > glycosylation > N-linked glycosylation > dolichol-phosphate-linked oligosaccharide precursor assembly

Genes assigned to this bin (1):
- PRCOL_00003622
